A KEGG organism pathway
Organism: Mycobacterium kansasii ATCC 12478 (Prokaryotes > Bacteria > Actinomycetota > Mycobacterium)
Genes are placed on KEGG's reference pathway by orthology. The organism may not use every step.

Reaction sequence 1
Step 1: L-Glutamate => N-Acetyl-L-glutamate. Acetyl-CoA + L-Glutamate <=> CoA + N-Acetyl-L-glutamate (R00259, EC 2.3.1.1). Catalysed by amino-acid N-acetyltransferase: MKAN_25150; glutamate N-acetyltransferase / amino-acid N-acetyltransferase: MKAN_28190; N-acetylglutamate synthase: MKAN_17980.
Step 2: N-Acetyl-L-glutamate => N-Acetyl-L-glutamate 5-phosphate. ATP + N-Acetyl-L-glutamate <=> ADP + N-Acetyl-L-glutamate 5-phosphate (R02649, EC 2.7.2.8). Catalysed by acetylglutamate kinase: MKAN_28195.
Step 3: N-Acetyl-L-glutamate 5-phosphate => N-Acetyl-L-glutamate 5-semialdehyde. N-Acetyl-L-glutamate 5-semialdehyde + Orthophosphate + NADP+ <=> N-Acetyl-L-glutamate 5-phosphate + NADPH + H+ (R03443, EC 1.2.1.38). Catalysed by N-acetyl-gamma-glutamyl-phosphate reductase: MKAN_28185.
Step 4: N-Acetyl-L-glutamate 5-semialdehyde => N-Acetylornithine. N-Acetylornithine + 2-Oxoglutarate <=> N-Acetyl-L-glutamate 5-semialdehyde + L-Glutamate (R02283, EC 2.6.1.11). Catalysed by acetylornithine/N-succinyldiaminopimelate aminotransferase: MKAN_28200.
Step 5: N-Acetylornithine <=> L-Ornithine. N-Acetylornithine + L-Glutamate <=> L-Ornithine + N-Acetyl-L-glutamate (R02282, EC 2.3.1.35). Catalysed by glutamate N-acetyltransferase / amino-acid N-acetyltransferase: MKAN_28190.

Reaction sequence 2
Step 1: Carbamoyl phosphate + L-Ornithine => L-Citrulline. Carbamoyl phosphate + L-Ornithine <=> Orthophosphate + L-Citrulline (R01398, EC 2.1.3.3). Catalysed by ornithine carbamoyltransferase: MKAN_28205.
Step 2: L-Citrulline + L-Aspartate => N-(L-Arginino)succinate. ATP + L-Citrulline + L-Aspartate <=> AMP + Diphosphate + N-(L-Arginino)succinate (R01954, EC 6.3.4.5). Catalysed by argininosuccinate synthase: MKAN_28215.
Step 3: N-(L-Arginino)succinate => L-Arginine + Fumarate. N-(L-Arginino)succinate <=> Fumarate + L-Arginine (R01086, EC 4.3.2.1). Catalysed by argininosuccinate lyase: MKAN_28220, MKAN_28230.

Reaction sequence 3 (genes listed for only part of it)
Step 1: Ammonia => L-Glutamine. ATP + L-Glutamate + Ammonia <=> ADP + Orthophosphate + L-Glutamine (R00253, EC 6.3.1.2). Catalysed by glutamine synthetase: MKAN_03060, MKAN_03080.
Step 2: L-Glutamine => Carbamoyl phosphate. 2 ATP + L-Glutamine + HCO3- + H2O <=> 2 ADP + Orthophosphate + L-Glutamate + Carbamoyl phosphate (R00575, EC 6.3.5.5). Catalysed by carbamoyl-phosphate synthase large subunit: MKAN_27465, MKAN_26615; carbamoyl-phosphate synthase small subunit: MKAN_26610.
Step 3: Carbamoyl phosphate => L-Citrulline. Reaction R01398 (MKAN_28205), as in step 1 of reaction sequence 2.
Step 4: L-Citrulline => N-(L-Arginino)succinate. Reaction R01954 (MKAN_28215), as in step 2 of reaction sequence 2.
Step 5: N-(L-Arginino)succinate => L-Arginine. Reaction R01086 (MKAN_28220, MKAN_28230), as in step 3 of reaction sequence 2.
Step 6: L-Arginine => CO2 + Ammonia. Reaction R13308. No gene is listed for this step.

Further reactions
* L-Glutamate <=> Ammonia. L-Glutamate + NAD+ + H2O <=> 2-Oxoglutarate + Ammonia + NADH + H+ (R00243, EC 1.4.1.2). Catalysed by glutamate dehydrogenase: MKAN_05530.
* L-Arginine <=> L-Citrulline. L-Arginine + H2O <=> L-Citrulline + Ammonia (R00552, EC 3.5.3.6). Catalysed by arginine deiminase: MKAN_08630.
* L-Glutamine => Ammonia. L-Glutamine + H2O <=> L-Glutamate + Ammonia (R00256, EC 3.5.1.2, 6.3.5.5). Catalysed by carbamoyl-phosphate synthase large subunit: MKAN_27465, MKAN_26615; carbamoyl-phosphate synthase small subunit: MKAN_26610; phosphoribosylformylglycinamidine synthase subunit PurQ / glutaminase: MKAN_11070.
* Urea => Ammonia + HCO3-. Urea + 2 H2O <=> HCO3- + 2 Ammonia (R13420, EC 3.5.1.5). Catalysed by urease subunit alpha: MKAN_00470; urease subunit beta: ureB (MKAN_00465); urease subunit gamma: MKAN_00460.
* 2-Oxoglutarate => L-Glutamate. L-Alanine + 2-Oxoglutarate <=> Pyruvate + L-Glutamate (R00258, EC 2.6.1.2). Catalysed by alanine-synthesizing transaminase: MKAN_17345.
* 2-Oxoglutarate => L-Glutamate. L-Aspartate + 2-Oxoglutarate <=> Oxaloacetate + L-Glutamate (R00355, EC 2.6.1.1). Catalysed by aspartate aminotransferase: MKAN_04065.

Compounds on the reference map, across all species
CO2; Ammonia; L-Glutamate; 2-Oxoglutarate; L-Aspartate; L-Arginine; L-Glutamine; L-Ornithine; Urea; Fumarate; Carbamoyl phosphate; L-Citrulline; N-Acetylornithine; N-Acetyl-L-glutamate; Urea-1-carboxylate; N-Acetyl-L-glutamate 5-semialdehyde; N-(L-Arginino)succinate; N-Acetyl-L-glutamate 5-phosphate; N-Acetyl-L-citrulline; LysW-L-glutamate; LysW-L-glutamyl 5-phosphate; LysW-L-glutamate 5-semialdehyde; LysW-L-ornithine

Name of this pathway: Arginine biosynthesis - Mycobacterium kansasii ATCC 12478
KEGG pathway mkn00220
Class: Metabolism > Amino acid metabolism

Modules complete in this genome
* Ornithine biosynthesis, glutamate => ornithine (M00028)
* Arginine biosynthesis, ornithine => arginine (M00844)

Related pathways
* Citrate cycle (TCA cycle); Pyrimidine metabolism; Alanine, aspartate and glutamate metabolism; Arginine and proline metabolism; D-Amino acid metabolism; Nitrogen metabolism
